adenosine nucleotides degradation I

Organism: Ricinus communis
Source: CastorbeanCyc enzyme list, placed on PMN pathways by enzyme name (computationally predicted pathway/genome database)

Reaction steps:
1. H+ + AMP + H2O => IMP + ammonium (EC 3.5.4.17, 3.5.4.6; AMP-DEAMINASE-RXN)
   enzyme: AMP deaminase, encoded by 28176.T000001, 29736.T000051
2. IMP + H2O + NAD+ <=> XMP + NADH + H+ (EC 1.1.1.205; IMP-DEHYDROG-RXN)
   enzyme: inosine 5'-monophosphate dehydrogenase, encoded by 57182.T000001, 30125.T000011
3. XMP + H2O => xanthosine + phosphate (EC 3.1.3.5; XMPXAN-RXN)
   no enzyme is linked to this step in the database
4. xanthosine + H2O => D-ribofuranose + xanthine (EC 3.2.2.1; RXN0-363)
   no enzyme is linked to this step in the database
5. IMP + H2O => inosine + phosphate (EC 3.1.3.99, 3.1.3.5; RXN-7607)
   no enzyme is linked to this step in the database
   follows step 1
6. inosine + H2O => D-ribofuranose + hypoxanthine (EC 3.2.2.2; INOSINE-NUCLEOSIDASE-RXN)
   enzyme: inosine nucleosidase, encoded by 30042.T000030, 30128.T000158, 30128.T000159, 29625.T000004, 29726.T000067
7. hypoxanthine + NAD+ + H2O => xanthine + NADH + H+ (EC 1.17.1.4; RXN-7682)
   enzyme: hypoxanthine hydroxylase, encoded by 30169.T000208
8. xanthine + NAD+ + H2O <=> urate + NADH + H+ (EC 1.17.1.4; RXN0-901)
   enzyme: xanthine:NAD+ oxidoreductase, encoded by 59748.T000002, 30169.T000208, 27683.T000001
   follows step 4

Genes (12): 28176.T000001, 29736.T000051, 57182.T000001, 30125.T000011, 30042.T000030, 30128.T000158, 30128.T000159, 29625.T000004, 29726.T000067, 30169.T000208, 59748.T000002, 27683.T000001

Identifier: PWY-6596
Synonyms: purine nucleotide catabolism
Pathway class: Adenosine Nucleotide Degradation
Part of: purine nucleotides degradation I (plants)
Evidence in the reference record: computational

Summary (from the reference record of this pathway):
General Background The distinction between nucleoside degradation and salvage is not always straight forward. A general rule is that degradation pathways start with the nucleotide forms and convert them to simpler forms, eventually leading to complete mineralization, while salvage pathways start with either the nucleoside or the free base form, and convert those to the nucleotide forms. Nucleotide recycling is achieved by a combination of both types - a nucleotide is partially degraded via a degradation pathway, but the products are shuttled into a salvage pathway rather then towrds complete mineralization. About This Pathway In most plants, purine nucleotides are completely degraded to CO2 and ammonia via the ureides S-allantoin and allantoate. This degradation proceeds via the intermediates xanthine and urate. The initial step of AMP degradation is the conversion of AMP to IMP, which is converted to xanthine in two alternative routes, via xanthosine or hypoxanthine. The product of this pathway, urate, is converted to to S-allantoin as described in urate degradation to allantoin. The plant pathway is very similar to that found in mammals. However, mammals do not have the enzyme guanosine deaminase (EC 3.5.4.15) [PMID 14725335] (see purine nucleotides degradation II (aerobic)).
